Organism: Gibbsiella quercinecans. Proteins placed by automatic annotation (unreviewed entries).

Sub-pathway: (S)-malate from isocitrate
Step 2 of 2: malate synthase (EC 2.3.3.9). Genes: AWC35_13400 (A0A250B1Y4)
  glyoxylate + acetyl-CoA + H2O = (S)-malate + CoA + H(+) [RHEA:18181]

Pathway: glyoxylate cycle (carbohydrate metabolism) in Gibbsiella quercinecans.
